Murein Biosynthesis in Brevibacillus thermoruber 423
Subsystem of EMBL GEMs Brevibacillus thermoruber 423, a genome-scale metabolic model of Brevibacillus thermoruber 423. It holds 11 reactions and 8 genes.
The model file names no subsystems; reactions are grouped by the subsystem or pathway that their identifiers have in BiGG, VMH, KEGG or MetaCyc, so a group may be only a fragment of its pathway.

reaction | equation | compartment | EC | gene rule | PMID
MDDCP5pp: Murein D,D-carboxypeptidase (murein5p3p) (periplasm) | H2O + Two linked disacharide pentapeptide and tripeptide murein units (uncrosslinked, middle of chain) => D-Alanine + Two linked disacharide tetrapeptide and tripeptide murein units (uncrosslinked, middle of chain) | periplasm | 3.4.16.4 | WP_029098098.1 or WP_029099185.1 or WP_029099547.1 | -
MPTG: Murein polymerizing transglycosylase | 2 Undecaprenyl-diphospho-N-acetylmuramoyl-(N-acetylglucosamine)-L-ala-D-glu-meso-2,6-diaminopimeloyl-D-ala-D-ala [cytosol] => 2 H+ [cytosol] + 2 Undecaprenyl diphosphate [cytosol] + Two linked disacharide pentapeptide murein units (uncrosslinked, middle of chain) [periplasm] | several | - | WP_029099947.1 or WP_029100427.1 or WP_035289738.1 or (WP_029097612.1 and WP_035289738.1) | -
MCTP1App: Murein crosslinking transpeptidase 1A:(A2pm->D-ala) (periplasm) | Two linked disacharide pentapeptide murein units (uncrosslinked, middle of chain) => D-Alanine + Two disacharide linked murein units, pentapeptide crosslinked tetrapeptide (A2pm->D-ala) (middle of chain) | periplasm | - | WP_035289738.1 or WP_044899562.1 | -
MDDCP1pp: Murein D,D-carboxypeptidase (murein5px4p) (periplasm) | H2O + Two disacharide linked murein units, pentapeptide crosslinked tetrapeptide (A2pm->D-ala) (middle of chain) => D-Alanine + Two disacharide linked murein units, tetrapeptide corsslinked tetrapeptide (A2pm->D-ala) (middle of chain) | periplasm | 3.4.16.4 | WP_029098098.1 or WP_029099185.1 or WP_029099547.1 | -
MCTP1Bpp: Murein crosslinking transpeptidase 1B:(A2pm->A2pm) (periplasm) | Two linked disacharide pentapeptide murein units (uncrosslinked, middle of chain) => D-Alanyl-D-alanine + Two disacharide linked murein units, pentapeptide corsslinked tripeptide (A2pm->A2pm) (middle of chain) | periplasm | - | WP_035289738.1 or WP_044899562.1 | -
MLDCP3App: Murein L,D-carboxypeptidase (murein5px3p) (periplasm) | H2O + Two disacharide linked murein units, pentapeptide corsslinked tripeptide (A2pm->A2pm) (middle of chain) => D-Alanyl-D-alanine + Two disacharide linked murein units, tripeptide crosslinked tripeptide (A2pm->A2pm) (middle of chain) | periplasm | 3.4.17.13 | - | -
MDDCP3pp: Murein D,D-carboxypeptidase (murein5p5p) (periplasm) | H2O + Two linked disacharide pentapeptide murein units (uncrosslinked, middle of chain) => D-Alanine + Two linked disacharide pentapeptide and tetrapeptide murein units (uncrosslinked, middle of chain) | periplasm | 3.4.16.4 | WP_029098098.1 or WP_029099185.1 or WP_029099547.1 | -
MDDCP4pp: Murein D,D-carboxypeptidase (murein5p4p) (periplasm) | H2O + Two linked disacharide pentapeptide and tetrapeptide murein units (uncrosslinked, middle of chain) => D-Alanine + Two linked disacharide tetrapeptide murein units (uncrosslinked, middle of chain) | periplasm | 3.4.16.4 | WP_029098098.1 or WP_029099185.1 or WP_029099547.1 | -
MPTG2: Murein polymerizing transglycosylase 2 (three linked units) | Undecaprenyl-diphospho-N-acetylmuramoyl-(N-acetylglucosamine)-L-ala-D-glu-meso-2,6-diaminopimeloyl-D-ala-D-ala [cytosol] + Two linked disacharide pentapeptide murein units (uncrosslinked, middle of chain) [periplasm] => H+ [cytosol] + Undecaprenyl diphosphate [cytosol] + Three linked disacharide pentapeptide murein units (uncrosslinked, middle of chain) [periplasm] | several | - | WP_035289738.1 or (WP_029097612.1 and WP_035289738.1) | -
MCTP2App: Murein crosslinking transpeptidase 1A:(A2pm->D-ala) (periplasm) | Three linked disacharide pentapeptide murein units (uncrosslinked, middle of chain) => 2 D-Alanine + Three disacharide linked murein units (pentapeptide crosslinked tetrapeptide (A2pm->D-ala) tetrapeptide corsslinked tetrapeptide (A2pm->D-ala)) (middle of chain) | periplasm | - | WP_035289738.1 or WP_044899562.1 | -
MDDCP2pp: Murein D,D-carboxypeptidase (murein5px4px4p) (periplasm) | H2O + Three disacharide linked murein units (pentapeptide crosslinked tetrapeptide (A2pm->D-ala) tetrapeptide corsslinked tetrapeptide (A2pm->D-ala)) (middle of chain) => D-Alanine + Three disacharide linked murein units (tetrapeptide crosslinked tetrapeptide (A2pm->D-ala) & tetrapeptide corsslinked tetrapeptide (A2pm->D-ala)) (middle of chain) | periplasm | 3.4.16.4 | WP_029098098.1 or WP_029099185.1 or WP_029099547.1 | -